Glyoxylate cycle in Cryobacterium mannosilyticum

Class: Carbohydrate metabolism. Proteins placed by automatic annotation (unreviewed entries).

Sub-pathway: (S)-malate from isocitrate
Step 2 of 2: malate synthase (EC 2.3.3.9). Genes: aceB (E3O32_01045, A0A4R8WJ96)
  glyoxylate + acetyl-CoA + H2O = (S)-malate + CoA + H(+) [RHEA:18181]
